EMBL GEMs Pseudomonas lutea DSM 17257: Anaplerotic Reactions
Organism: Pseudomonas lutea DSM 17257
6 reactions and 8 genes.
The model file names no subsystems; reactions are grouped by the subsystem or pathway that their identifiers have in BiGG, VMH, KEGG or MetaCyc, so a group may be only a fragment of its pathway.

- Isocitrate => Glyoxylate + Succinate in the cytosol. Isocitrate lyase (EC 4.1.3.1), encoded by WP_037008825.1.
- Acetyl-CoA + Glyoxylate + H2O => CoA + H+ + L-Malate in the cytosol. Malate synthase (EC 2.3.3.9), encoded by WP_037009178.1 or WP_037019062.1.
- L-Malate + NAD+ => CO2 + NADH + Pyruvate in the cytosol. Malic enzyme (NAD) (EC 1.1.1.39), encoded by WP_037013985.1 or WP_037016034.1.
- H2O + Diphosphate => H+ + 2 Phosphate in the cytosol. Inorganic diphosphatase (EC 3.6.1.1), encoded by WP_037017915.1.
- CO2 + H2O + Phosphoenolpyruvate => H+ + Oxaloacetate + Phosphate in the cytosol. Phosphoenolpyruvate carboxylase (EC 4.1.1.31), encoded by WP_037012364.1.
- ATP + Oxaloacetate => ADP + CO2 + Phosphoenolpyruvate in the cytosol. Phosphoenolpyruvate carboxykinase (EC 4.1.1.49), encoded by WP_037016423.1.